Hyaluronan metabolism in Bacteroides caccae ERR1022460
Subsystem of AGORA2 Bacteroides caccae ERR1022460, a genome-scale metabolic model of Bacteroides caccae ERR1022460, version 2.01. It holds 3 reactions.

1. beta-glucuronidase, hyaluronan degradation, periplasmatic (GLCAASE8epp)
   H2O + hyaluronan -> D-glucuronate + hyaluronan degradation product 1  (periplasm)

2. beta-N-acetylhexosaminidase, hyaluronan degradation, periplasmatic (NACHEX27epp)
   H2O + hyaluronan degradation product 1 -> N-acetyl-D-glucosamine + hyaluronan biosynthesis, precursor 1  (periplasm)

3. beta-glucuronidase, hyaluronan degradation, periplasmatic (GLCAASE9epp)
   2 H2O + hyaluronan biosynthesis, precursor 1 -> N-acetyl-D-glucosamine + D-glucuronate  (periplasm)